A KEGG organism pathway
Organism: Roseinatronobacter bogoriensis subsp. barguzinensis (Prokaryotes > Bacteria > Alphaproteobacteria > Roseinatronobacter)
Genes are placed on KEGG's reference pathway by orthology. The organism may not use every step.

## Reaction sequence 1 (genes listed for only part of it)
1. Pyruvate => (R)-2-Methylmalate. Reaction R07399. No gene is listed for this step.
2. (R)-2-Methylmalate <=> 2-Methylmaleate. (R)-2-Methylmalate <=> 2-Methylmaleate + H2O (R03896, EC 4.2.1.35). Catalysed by 3-isopropylmalate/(R)-2-methylmalate dehydratase large subunit: leuC (BG454_00050); 3-isopropylmalate/(R)-2-methylmalate dehydratase small subunit: leuD (BG454_00045).
3. 2-Methylmaleate <=> D-erythro-3-Methylmalate. 2-Methylmaleate + H2O <=> D-erythro-3-Methylmalate (R03898, EC 4.2.1.35). Catalysed by 3-isopropylmalate/(R)-2-methylmalate dehydratase large subunit: leuC; 3-isopropylmalate/(R)-2-methylmalate dehydratase small subunit: leuD.
4. D-erythro-3-Methylmalate <=> 2-Oxobutanoate. 2-Oxobutanoate + CO2 + NADH + H+ <=> D-erythro-3-Methylmalate + NAD+ (R00994, EC 1.1.1.85). Catalysed by 3-isopropylmalate dehydrogenase: leuB (BG454_02755).

## Further reactions
* Pyruvate => Parapyruvate. Parapyruvate <=> 2 Pyruvate (R00008, EC 4.1.3.17). Catalysed by 4-hydroxy-4-methyl-2-oxoglutarate aldolase: ligK (BG454_07495).
* Pyruvate => (S)-2-Acetolactate. (S)-2-Acetolactate + CO2 <=> 2 Pyruvate (R00226, EC 2.2.1.6). Catalysed by acetolactate synthase I/II/III large subunit: BG454_07630, BG454_04170, BG454_06110, BG454_02290; acetolactate synthase I/III small subunit: BG454_04165.
* Propanoyl-CoA + Glyoxylate <=> L-erythro-3-Methylmalyl-CoA (R00934, EC 4.1.3.24). Catalysed by malyl-CoA/(S)-citramalyl-CoA lyase: BG454_02060, BG454_05615.
* L-erythro-3-Methylmalyl-CoA <=> 2-Methylfumaryl-CoA. L-erythro-3-Methylmalyl-CoA <=> 2-Methylfumaryl-CoA + H2O (R05076, EC 4.2.1.148). Catalysed by 2-methylfumaryl-CoA hydratase: BG454_13670.
* Itaconate <=> Itaconyl-CoA. ATP + Itaconate + CoA <=> ADP + Orthophosphate + Itaconyl-CoA (R02404, EC 6.2.1.5). Catalysed by succinyl-CoA synthetase alpha subunit: BG454_09565, BG454_18450; succinyl-CoA synthetase beta subunit: BG454_09560, BG454_18445.
* (3S)-Citramalyl-CoA <=> Pyruvate. (3S)-Citramalyl-CoA <=> Acetyl-CoA + Pyruvate (R00237, EC 4.1.3.25). Catalysed by malyl-CoA/(S)-citramalyl-CoA lyase: BG454_02060, BG454_05615.

Name of this pathway: C5-Branched dibasic acid metabolism - Roseinatronobacter bogoriensis subsp. barguzinensis
KEGG pathway rbg00660
Class: Metabolism > Carbohydrate metabolism
